Ubiquinone biosynthesis in Lutimaribacter pacificus

Class: Cofactor biosynthesis. Proteins placed by automatic annotation (unreviewed entries).

Member: 4-hydroxybenzoate polyprenyltransferase (EC 2.5.1.39). Genes: ubiA (SAMN05444142_101164, A0A1H0CS79)
  all-trans-octaprenyl diphosphate + 4-hydroxybenzoate = 4-hydroxy-3-(all-trans-octaprenyl)benzoate + diphosphate [RHEA:27782]
Member: 2-methoxy-6-polyprenyl-1,4-benzoquinol methylase (EC 2.1.1.201); demethylmenaquinone methyltransferase (EC 2.1.1.163). Genes: ubiE (SAMN05444142_106138, A0A1H0EB56)
  a 2-methoxy-6-(all-trans-polyprenyl)benzene-1,4-diol + S-adenosyl-L-methionine = a 5-methoxy-2-methyl-3-(all-trans-polyprenyl)benzene-1,4-diol + S-adenosyl-L-homocysteine + H(+) [RHEA:28286]
  a 2-demethylmenaquinol + S-adenosyl-L-methionine = a menaquinol + S-adenosyl-L-homocysteine + H(+) [RHEA:42640]
Member: 3-demethylubiquinol 3-O-methyltransferase (EC 2.1.1.64); 2-polyprenyl-6-hydroxyphenol methylase (EC 2.1.1.222). Genes: ubiG (SAMN05444142_10683, A0A1H0EH88)
  a 3-demethylubiquinol + S-adenosyl-L-methionine = a ubiquinol + S-adenosyl-L-homocysteine + H(+) [RHEA:44380]
  a 3-(all-trans-polyprenyl)benzene-1,2-diol + S-adenosyl-L-methionine = a 2-methoxy-6-(all-trans-polyprenyl)phenol + S-adenosyl-L-homocysteine + H(+) [RHEA:31411]
Other members. Genes: SAMN05444142_106137 (A0A1H0EB90), SAMN05444142_102195 (A0A1H0GE77), SAMN05444142_103190 (A0A1H0JP61), ubiV (SAMN05444142_11420, A0A1H0NV42), ubiU (SAMN05444142_11421, A0A1H0NVE5)
